Organism: Roseivivax halotolerans. Proteins placed by automatic annotation (unreviewed entries).

Sub-pathway: L-serine from 3-phospho-D-glycerate
Step 1 of 3: phosphoglycerate dehydrogenase (EC 1.1.1.95); 2-oxoglutarate reductase (EC 1.1.1.399). Genes: SAMN05421853_101243 (A0A1I5UZ71)
  (2R)-3-phosphoglycerate + NAD(+) = 3-phosphooxypyruvate + NADH + H(+) [RHEA:12641]
  (R)-2-hydroxyglutarate + NAD(+) = 2-oxoglutarate + NADH + H(+) [RHEA:49612]
Step 2 of 3: phosphoserine transaminase (EC 2.6.1.52). Genes: SAMN05421853_101244 (A0A1I5UZB4)
  O-phospho-L-serine + 2-oxoglutarate = 3-phosphooxypyruvate + L-glutamate [RHEA:14329]
Step 3 of 3: phosphoserine phosphatase (EC 3.1.3.3). Genes: SAMN05421853_101246 (A0A1I5UZJ1)
  O-phospho-L-serine + H2O = L-serine + phosphate [RHEA:21208]
  O-phospho-D-serine + H2O = D-serine + phosphate [RHEA:24873]

Pathway: L-serine biosynthesis (amino-acid biosynthesis) in Roseivivax halotolerans.
